superpathway of cytosolic glycolysis (plants), pyruvate dehydrogenase and TCA cycle

Organism: Thellungiella parvula
Source: TparvulaCyc enzyme list, placed on PMN pathways by enzyme name (computationally predicted pathway/genome database)

Steps:
[glycolysis IV (plant cytosol)]
1. ATP + β-D-fructofuranose 6-phosphate => H+ + ADP + β-D-fructofuranose 1,6-bisphosphate (EC 2.7.1.11; 6PFRUCTPHOS-RXN)
   enzyme: 6-phosphofructokinase, encoded by TP4G01500, TP1G05460, TP1G17440, TP7G24260, TP7G25550, TP7G27150, TP7G30610, TP7G35740, TP2G24790, TP6G18410
2. β-D-fructofuranose 6-phosphate + diphosphate => H+ + phosphate + β-D-fructofuranose 1,6-bisphosphate (EC 2.7.1.90; 2.7.1.90-RXN)
   enzyme: diphosphate:fructose-6-phosphate 1-phosphotransferase, encoded by TP1G10670, TP1G18650, TP5G31710, TP6G04690, TP6G04700
3. β-D-fructofuranose 1,6-bisphosphate <=> glycerone phosphate + D-glyceraldehyde 3-phosphate (EC 4.1.2.13; F16ALDOLASE-RXN)
   enzyme: fructose-bisphosphate aldolase, encoded by TP4G00510, TP4G18760, TP6G39030, TP5G09400, TP7G24480, TP2G12610, TP7G36870
   follows step 1
4. glycerone phosphate <=> D-glyceraldehyde 3-phosphate (EC 5.3.1.1; TRIOSEPISOMERIZATION-RXN)
   enzyme: triose-phosphate isomerase, encoded by TP4G00320, TP5G07030
5. D-glyceraldehyde 3-phosphate + phosphate + NAD+ <=> H+ + 3-phospho-D-glyceroyl phosphate + NADH (EC 1.2.1.12; GAPOXNPHOSPHN-RXN)
   enzyme: glyceraldehyde-3-phosphate dehydrogenase, encoded by TP1G11470, TP1G11910, TP1G14490, TP1G32120, TP5G34580, TP5G34590, TP2G15770, TP2G15780, TP3G03090
   follows step 3
6. 3-phospho-D-glyceroyl phosphate + ADP <=> 3-phospho-D-glycerate + ATP (EC 2.7.2.3; PHOSGLYPHOS-RXN)
   enzyme: phosphoglycerate kinase, encoded by TP1G41830, TP5G34610, TP3G10950
7. D-glyceraldehyde 3-phosphate + NADP+ + H2O => 2 H+ + 3-phospho-D-glycerate + NADPH (EC 1.2.1.9; 1.2.1.9-RXN)
   enzyme: NADP-dependent glyceraldehyde-3-phosphate dehydrogenase, encoded by TP4G03260
   follows step 4
8. 3-phospho-D-glycerate <=> 2-phospho-D-glycerate (EC 5.4.2.12; 3PGAREARR-RXN)
   enzyme: 2,3-bisphosphoglycerate-independent phosphoglycerate mutase, encoded by TP1G08370, TP2G18250, TP3G07040
   follows step 6
9. 2-phospho-D-glycerate <=> phosphoenolpyruvate + H2O (EC 4.2.1.11; 2PGADEHYDRAT-RXN)
   enzyme: enolase, encoded by TP4G12290, TP4G18820, TP5G09370, TP5G29250
10. H+ + phosphoenolpyruvate + ADP => pyruvate + ATP (EC 2.7.1.40; PEPDEPHOS-RXN)
   enzyme: pyruvate kinase, encoded by TP3G20650, TP4G18870, TP6G34290, TP5G05630, TP5G09330, TP5G12920, TP1G28460, TP1G39730, TP2G26780, TP3G03020, TP6G15100, TP6G18180
[pyruvate decarboxylation to acetyl CoA]
11. coenzyme A + a [pyruvate dehydrogenase E2 protein] N6-S-acetyldihydrolipoyl-L-lysine => acetyl-CoA + a [pyruvate dehydrogenase E2 protein] N6-dihydrolipoyl-L-lysine (EC 2.3.1.12; RXN0-1133)
   enzyme: lipoate acetyltransferase, encoded by TP6G26500, TP5G10070, TP1G29620, TP1G40660, TP2G15100, TP3G12170
   follows step 13
12. a [pyruvate dehydrogenase E2 protein] N6-dihydrolipoyl-L-lysine + NAD+ => a [pyruvate dehydrogenase E2 protein] N6-lipoyl-L-lysine + NADH + H+ (EC 1.8.1.4; RXN0-1132)
   enzyme: dihydrolipoamide dehydrogenase, encoded by TP3G15190, TP3G15460, TP7G14660, TP1G35010
13. pyruvate + a [pyruvate dehydrogenase E2 protein] N6-lipoyl-L-lysine + H+ => a [pyruvate dehydrogenase E2 protein] N6-S-acetyldihydrolipoyl-L-lysine + CO2 (EC 1.2.4.1; RXN0-1134)
   enzyme: pyruvate:[dihydrolipoyllysine-residue acetyltransferase]-lipoyllysine 2-oxidoreductase, encoded by TP4G16860, TP1G01190, TP7G18010, TP5G25200, TP1G21530, TP1G25980, TP2G04690, TP6G12990
[TCA cycle II (plants and fungi)]
14. fumarate + H2O <=> (S)-malate (EC 4.2.1.2; FUMHYDR-RXN)
   enzyme: fumarase C, encoded by TP4G29450
   follows step 22
15. (S)-malate + NAD+ <=> oxaloacetate + NADH + H+ (EC 1.1.1.37; MALATE-DEH-RXN)
   enzyme: malate dehydrogenase, encoded by TP6G19990, TP3G26970, TP3G28320, TP3G33230, TP4G01770, TP6G31940, TP6G33720, TP5G14360, TP1G03230, TP1G39810, TP5G36030, TP6G00610, TP2G08140, TP2G21770, TP_UN0347_001, TP3G13220, TP6G18470
16. acetyl-CoA + H2O + oxaloacetate => citrate + coenzyme A + H+ (EC 2.3.3.3, 2.3.3.16, 2.3.3.1; CITSYN-RXN)
   enzyme: citrate synthase, encoded by TP4G24910, TP4G26410, TP5G03110, TP5G04090, TP5G04100, TP5G04110
17. citrate <=> cis-aconitate + H2O (EC 4.2.1.3; ACONITATEDEHYDR-RXN)
   enzyme: aconitase, encoded by TP3G24150, TP7G24920, TP7G24930, TP7G33610
18. cis-aconitate + H2O <=> D-threo-isocitrate (EC 4.2.1.3; ACONITATEHYDR-RXN)
   enzyme: aconitase, encoded by TP3G24150, TP7G24920, TP7G24930, TP7G33610
19. NAD+ + D-threo-isocitrate => 2-oxoglutarate + NADH + CO2 (EC 1.1.1.286, 1.1.1.41; ISOCITRATE-DEHYDROGENASE-NAD+-RXN)
   enzyme: isocitrate dehydrogenase, encoded by TP3G30470, TP6G29440, TP6G39450, TP5G21000, TP1G41880, TP7G33040, TP7G33420, TP3G08140
20. 2-oxoglutarate + coenzyme A + NAD+ => succinyl-CoA + CO2 + NADH (EC 1.2.1.105; 2OXOGLUTARATEDEH-RXN)
   no enzyme is linked to this step in the database
21. succinyl-CoA + ADP + phosphate <=> succinate + coenzyme A + ATP (EC 6.2.1.5; SUCCCOASYN-RXN)
   enzyme: succinyl-CoA synthetase, encoded by TP3G33640, TP6G34660, TP2G23900
22. an electron-transfer quinone + succinate [in] <=> an electron-transfer quinol + fumarate [in] (EC 1.3.5.1; RXN-14971; location: inner membrane (sensu Gram-negative Bacteria))
   enzyme: succinate dehydrogenase, encoded by TP3G31870, TP6G33770, TP4G28540, TP7G01210, TP5G14130, TP1G07130, TP1G34510, TP2G16570, TP2G25760, TP2G28250, TP2G29920, TP_UN0102_001

Genes (125): TP4G01500, TP1G05460, TP1G17440, TP7G24260, TP7G25550, TP7G27150, TP7G30610, TP7G35740, TP2G24790, TP6G18410, TP1G10670, TP1G18650, TP5G31710, TP6G04690, TP6G04700, TP4G00510, TP4G18760, TP6G39030, TP5G09400, TP7G24480, TP2G12610, TP7G36870, TP4G00320, TP5G07030, TP1G11470, TP1G11910, TP1G14490, TP1G32120, TP5G34580, TP5G34590, TP2G15770, TP2G15780, TP3G03090, TP1G41830, TP5G34610, TP3G10950, TP4G03260, TP1G08370, TP2G18250, TP3G07040, TP4G12290, TP4G18820, TP5G09370, TP5G29250, TP3G20650, TP4G18870, TP6G34290, TP5G05630, TP5G09330, TP5G12920, TP1G28460, TP1G39730, TP2G26780, TP3G03020, TP6G15100, TP6G18180, TP6G26500, TP5G10070, TP1G29620, TP1G40660, TP2G15100, TP3G12170, TP3G15190, TP3G15460, TP7G14660, TP1G35010, TP4G16860, TP1G01190, TP7G18010, TP5G25200, TP1G21530, TP1G25980, TP2G04690, TP6G12990, TP4G29450, TP6G19990, TP3G26970, TP3G28320, TP3G33230, TP4G01770, TP6G31940, TP6G33720, TP5G14360, TP1G03230, TP1G39810, TP5G36030, TP6G00610, TP2G08140, TP2G21770, TP_UN0347_001, TP3G13220, TP6G18470, TP4G24910, TP4G26410, TP5G03110, TP5G04090, TP5G04100, TP5G04110, TP3G24150, TP7G24920, TP7G24930, TP7G33610, TP3G30470, TP6G29440, TP6G39450, TP5G21000, TP1G41880, TP7G33040, TP7G33420, TP3G08140, TP3G33640, TP6G34660, TP2G23900, TP3G31870, TP6G33770, TP4G28540, TP7G01210, TP5G14130, TP1G07130, TP1G34510, TP2G16570, TP2G25760, TP2G28250, TP2G29920, TP_UN0102_001

Identifier: PWY-5464
Pathway class: Generation of Precursor Metabolites and Energy
Sub-pathways: TCA cycle II (plants and fungi); glycolysis IV (plant cytosol); pyruvate decarboxylation to acetyl CoA
Linked pathways: β-D-fructofuranose 6-phosphate -> sucrose degradation III (sucrose invertase)
Expected taxonomic range: Viridiplantae
Evidence in the reference record: author statement, experimental
References: PMID 16798850

Summary (from the reference record of this pathway):
The glycolysis pathway represented here is also known as the 'Embden-Meyerhof-Parnas pathway'. First identified in yeast cells and mammalian tissue, it is now also seen as the 'central' metabolic pathway in plants, and can be found, if at least in part, in all organisms. Glycolysis has evolved as a catabolic anaerobic pathway that fulfills two essential functions: i) it oxidizes hexoses to generate ATP, reductants and pyruvate, and ii) it is an amphibolic pathway (pathway that involves both catabolism and anabolism) because it can reversibly produce hexoses from various low-molecular weight molecules. The ultimate purpose of the pathway is to convert carbon in its reduced form in storage carbohydrates (e.g. glycogen, starch and simpler carbohydrates such as sucrose, D-glucose and D-galactose). In plants, glycolysis is the predominant pathway fueling respiration (see TCA cycle) because, unlike animal mitochondria, plant mitochondria rarely respire fatty acids. In plants, this pathway occurs in two different subcellular locations: the cytosol and plastids, which are the sites of sucrose degradation III and starch degradation II, respectively. Whereas the plastidic glycolysis pathway (see glycolysis I) is identical to the conventional microbial glycolysis, the cytosolic pathway (i.e. this pathway) is slightly modified. These pathways can interact with one another though the action of highly selective transporters present in the inner plastid envelope. In chloroplasts in the dark, as well as in plastids of non-photosynthetic tissues, the primary function of glycolysis I is the degradation of starch to generate carbon skeletons, reductants and ATP for anabolic pathways such as that of fatty acid biosynthesis initiation I via acetyl-CoA biosynthesis (from pyruvate). In the cytosol, the same products are generated from the degradation of sucrose. The pathway starts with β-D-glucose-6-phosphate, which is made available from a variety of sources (in the plant plastids, it results from starch degradation II). The first committed step of glycolysis is the reversible conversion of β-D-glucose-6-phosphate into D-fructose-6-phosphate by an hexose phosphate isomerase, which changes the pyranose configuration of glucose into the furanose configuration of fructose. The second step is catalyzed by a phosphofructokinase in the presence of ATP; this step is irreversible (in the cytosol of plants, see sucrose degradation III, an alternative enzyme uses diphosphate instead of ATP). The third step is catalyzed by an aldolase which cleaves fructose-1,6-bisphosphate into interconvertable (they are keto-enol tautomers) two three-carbon fragments: D-glyceraldehyde-3-phosphate and dihydroxyacetone phosphate. The interconversion of these tautomers is facilitated by a triose phosphate isomerase. The following reaction, which adds one phosphate residue to D-glyceraldehyde-3-phosphate to form 1,3-bisphospho-D-glycerate, is freely reversible and requires NAD+ and phosphate. The next step releases one molecule of ATP during the conversion of 1,3-bisphospho-D-glycerate into 3-phospho-D-glycerate by a Mg2+-dependent glyceraldehyde-3-phosphate kinase. The next step requires little energy change and leads to the reversible transfer of a phosphate group from the 3- to the 2-hydroxyl group of glycerate, leading to the formation of 2-phospho-D-glycerate. The removal of a molecule of water by an enolase in the presence of Mg2+ converts 2-phospho-D-glycerate into phosphoenolpyruvate. The final step of glycolysis involves the ketolization of phosphoenolpyruvate to pyruvate by a pyruvate kinase, leading to the release of a molecule of ATP. In the cytosol, there are two alternative reactions to the plastidic pathway: EC 2.7.1.90 and EC 1.2.1.9. The former represents an alternative to EC 2.7.1.11; this reaction utilizes diphosphate rather than ATP to convert D-fructose-6-phosphate to fructose-1,6-bisphosphate. The plant cytosol lacks soluble inorganic alkaline pyrophosphatases (PPiases) and, consequently, contains higher concentrations of diphosphate (up to 0.3 mM ). It has been proposed that the utilization of pyrophosphate rather than that of ATP in glycolysis is favored under nutritional Pi deprivation or oxygen deficiency [PMID 15012287]. The latter reaction, EC 1.2.1.9, provides a bypass between D-glyceraldehyde-3-phosphate and 3-phospho-D-glycerate, which allows for their conversion without phosphorylation by a non-phosphorylating glyceraldehyde 3-P dehydrogenase [PMID 15012287, 16927206]. This reaction produces NADPH but not ATP. The overall process, which requires the initial investment of one molecule of ATP to produce fructose-1,6-bisphosphate, yields four molecules of ATP and two molecules of NADH for every molecule of hexose fed to the system. The fate of the final product of glycolysis, pyruvate, depends on the state of the oxygen supply and can be consumed, for example, by the TCA cycle via the formation acetyl-CoA in aerobic conditions, or degraded to ethanol or lactate under anaerobic conditions (see sucrose degradation to ethanol and lactate (anaerobic)).
